Organism: Phocaeicola salanitronis DSM 18170. Proteins placed by automatic annotation (unreviewed entries).

Sub-pathway: lipid IV(A) from (3R)-3-hydroxytetradecanoyl-[acyl-carrier-protein] and UDP-N-acetyl-alpha-D-glucosamine
Step 2 of 6: UDP-3-O-acyl-N-acetylglucosamine deacetylase (EC 3.5.1.108); 3-hydroxyacyl-[acyl-carrier-protein] dehydratase (EC 4.2.1.59). Genes: lpxC (Bacsa_3386, F0R605)
  a UDP-3-O-[(3R)-3-hydroxyacyl]-N-acetyl-alpha-D-glucosamine + H2O = a UDP-3-O-[(3R)-3-hydroxyacyl]-alpha-D-glucosamine + acetate [RHEA:67816]
  a (3R)-hydroxyacyl-[ACP] = a (2E)-enoyl-[ACP] + H2O [RHEA:13097]
Step 6 of 6: tetraacyldisaccharide 4'-kinase (EC 2.7.1.130). Genes: lpxK (Bacsa_2584, F0QZ73)
  a lipid A disaccharide + ATP = a lipid IVA + ADP + H(+) [RHEA:67840]

Pathway: lipid IV(A) biosynthesis (glycolipid biosynthesis) in Phocaeicola salanitronis DSM 18170.
